# Vancomycin resistance - Novosphingobium rhizosphaerae
KEGG pathway nrz01502
Organism: Novosphingobium rhizosphaerae (Prokaryotes > Bacteria > Alphaproteobacteria > Novosphingobium)
Projected from a reference pathway through KEGG orthologs, so not all of it need apply to this organism.
Only part of this genome's gene assignments is listed here.
Class: Human Diseases > Drug resistance: antimicrobial

Vancomycin (VCM) is a glycopeptide antibiotic agent that inhibits the synthesis of peptidolgycan in the production of bacterial cell walls. It is active in most Gram-positive bacteria and acts by binding to the D-Ala-D-Ala C-terminus of pentapeptide, thus blocking the addition of subunits to the peptidoglycan backbone. The resistance to VCM was first described among enterococci in the late 1980s in Europe. Subsequently, vancomycin-resistant enteococci (VRE) have been observed in many countries. The genes encoding resistance are carried on plasmids that can tranfer themselves from cell to cell and on tranponsons that can jump from plamids to the chromosome. Up to now, at least six resistance operon types are characterized, namely VanA, VanB, VanC, VanD, VanE and VanG. The VanA and VanB operons are detected on plasmids or in the chromosome, whereas the rest are found in the chromosome. In addition, Streptomyces, which is non-pathogenic, non-glycopeptide-producing actinomycete, also shows high-level resistance to VCM. In Streptomyces, novel genes (vanK and vanJ) are characterized with no counterparts found in the resistance clusters of pathogenic bacteria. The expression of vancomycin resistance pathway is induced by the VanS-VanR two component system, and D-Ala-D-Lac or D-Ala-D-Ser dipsipeptides are formed in place of D-Ala-D-Ala dipeptide. Thus, VCM cannot bind to pentadepsipeptide[D-Lac] or pentadepsipeptide[D-Ser]. The D-Ala-D-Lac variation shows high levels of resistance to VCM, especially in VanA type, wheras the D-Ala-D-Ser variation shows low levels of resistance. The modified pepidoglycan can interact with cross-linking enzymes (PBPs), thus cell wall is successfully formed.

[Genes]
- mraY (R9J51_18355): phospho-N-acetylmuramoyl-pentapeptide-transferase [K01000; EC 2.7.8.13]
